Organism: Marispirochaeta aestuarii. Proteins placed by automatic annotation (unreviewed entries).

Sub-pathway: UMP from uridine
Step 1 of 1: uridine/cytidine kinase (EC 2.7.1.48). Genes: udk (B4O97_16350, A0A1Y1RU31)
  cytidine + ATP = CMP + ADP + H(+) [RHEA:24674]
  uridine + ATP = UMP + ADP + H(+) [RHEA:16825]

Pathway: UMP biosynthesis via salvage pathway (pyrimidine metabolism) in Marispirochaeta aestuarii.
